# Predicted complex DENND2B-KIAA1958
Organism: Homo sapiens
Complex Portal accession: CPX-11317

Components:
1. DENND2B (DENN domain-containing protein 2B, UniProt P78524)
2. KIAA1958 (Uncharacterized protein KIAA1958, UniProt Q8N8K9)

hu.MAP: huMAP3_02130.1
Evidence: machine learning method evidence used in automatic assertion (ECO:0008004)